AGORA2 Trabulsiella guamensis ATCC 49490: Glutamate metabolism
Organism: Trabulsiella guamensis ATCC 49490
9 reactions and 13 genes.

- D-Glutamate ⇌ L-glutamate in the cytosol. glutamate racemase (EC 5.1.1.3), encoded by g.244739.CDS.3662 or g.244739.CDS.3571.
- 4-Aminobutanoate + 2-Oxoglutarate ⇌ L-glutamate + Succinic semialdehyde in the cytosol. 4-aminobutyrate transaminase (EC 2.6.1.19), encoded by g.244739.CDS.3100.
- ATP + L-glutamate + Ammonium → ADP + L-glutamine + H+ + phosphate in the cytosol. Glutamine Synthetase (EC 6.3.1.2), encoded by g.244739.CDS.4620.
- L-glutamine + H2O → L-glutamate + Ammonium in the cytosol. glutaminase (EC 1.4.1.13, 1.4.7.1, 3.5.1.2, 3.5.1.38, 4.3.3.6, 6.3.4.2, 6.3.5.2, 6.3.5.4, 6.3.5.5), encoded by g.244739.CDS.652.
- L-glutamate + H+ → 4-Aminobutanoate + CO2 in the cytosol. Glutamate Decarboxylase (EC 4.1.1.15), encoded by g.244739.CDS.2534.
- L-glutamate + H2O + NADP+ ⇌ 2-Oxoglutarate + H+ + NADPH + Ammonium in the cytosol. glutamate dehydrogenase (NADP) (EC 1.4.1.4), encoded by g.244739.CDS.656.
- 2 L-glutamate + NADP+ ⇌ 2-Oxoglutarate + L-glutamine + H+ + NADPH in the cytosol. L-Glutamate:NADP+ oxidoreductase (transaminating) (EC 1.4.1.13), encoded by g.244739.CDS.3337 and (g.244739.CDS.2590 or g.244739.CDS.3031 or g.244739.CDS.4123 or g.244739.CDS.2717).
- 1-Pyrroline-5-carboxylate + 2 H2O + NAD+ → L-glutamate + H+ + NADH in the cytosol. 1-pyrroline-5-carboxylate dehydrogenase (EC 1.5.1.12), encoded by g.244739.CDS.551.
- L-Glutamate 5-semialdehyde + H2O + NAD+ → L-glutamate + 2 H+ + NADH in the cytosol. 1-pyrroline-5-carboxylate dehydrogenase (EC 1.5.1.12), encoded by g.244739.CDS.551.